# Protein modification > phosphorylation > protein serine/threonine phosphatase superfamily > PPP Fe-Zn-dependent phosphatase families > PPKL-class phosphatase (BSU/BSL)

Organism: Lotus japonicus
Source: MapMan bin assignment (MapMan store resource 543)

Genes assigned to this bin (3):
- lotjagi3g1v0183500
- lotjagi3g1v0471100
- lotjagi5g1v0261000

Identifier: 18.4.25.1.7
Parent bin: Protein modification > phosphorylation > protein serine/threonine phosphatase superfamily > PPP Fe-Zn-dependent phosphatase families
